# Lysine degradation - Cysteiniphilum sp. QT6929
KEGG pathway cys00310
Organism: Cysteiniphilum sp. QT6929 (Prokaryotes > Bacteria > other Gammaproteobacteria > Cysteiniphilum)
Genes are placed on KEGG's reference pathway by orthology. The organism may not use every step.
Class: Metabolism > Amino acid metabolism

Reactions
* 5-Aminopentanoate <=> 5-Oxopentanoate. 5-Aminopentanoate + 2-Oxoglutarate <=> 5-Oxopentanoate + L-Glutamate (R02274, EC 2.6.1.48). Catalysed by 4-aminobutyrate aminotransferase / (S)-3-amino-2-methylpropionate transaminase / 5-aminovalerate transaminase: NYP54_09875.
* 5-Oxopentanoate <=> Glutarate. 5-Oxopentanoate + NAD+ + H2O <=> Glutarate + NADH + H+ (R02401, EC 1.2.1.20). Catalysed by succinate-semialdehyde dehydrogenase / glutarate-semialdehyde dehydrogenase: NYP54_09820.
* L-2-Aminoadipate 6-semialdehyde <=> L-2-Aminoadipate (R13037). Catalysed by L-aminoadipate-semialdehyde dehydrogenase: NYP54_09885.
* [Dihydrolipoyllysine-residue succinyltransferase] S-glutaryldihydrolipoyllysine => Glutaryl-CoA. Glutaryl-CoA + Enzyme N6-(dihydrolipoyl)lysine <=> CoA + [Dihydrolipoyllysine-residue succinyltransferase] S-glutaryldihydrolipoyllysine (R02571, EC 2.3.1.61). Catalysed by 2-oxoglutarate dehydrogenase E2 component (dihydrolipoamide succinyltransferase): odhB (NYP54_03585).
* Enzyme N6-(dihydrolipoyl)lysine => Enzyme N6-(lipoyl)lysine. Enzyme N6-(dihydrolipoyl)lysine + NAD+ <=> Enzyme N6-(lipoyl)lysine + NADH + H+ (R07618, EC 1.8.1.4). Catalysed by dihydrolipoyl dehydrogenase: lpdA (NYP54_02850).
